Target: Reg3b
Organism: Rattus norvegicus (translated from human by orthology)
Identifier: A0A0H2UHE4

Regulation collected from pathway and interaction resources:
- Signalling regulators without a cited paper, each activates Reg3b: Mtor, Tra2a [KEGG]
- Neurod1 (Neurogenic differentiation factor 1) induces transcription of Reg3b [ExTRI, NTNU.Curated, Pavlidis2021; PMID 16522740, 18192873, 19770784]
- Pdx1 (Pancreas/duodenum homeobox protein 1) induces transcription of Reg3b [ExTRI, NTNU.Curated; PMID 16522740, 18192873, 19770784]
- Isl1 (Insulin gene enhancer protein ISL-1) induces transcription of Reg3b [ExTRI, GEREDB, NTNU.Curated; PMID 18192873]
- Jun (Transcription factor Jun) induces transcription of Reg3b [NTNU.Curated; PMID 16522740]
- Neurog3 induces transcription of Reg3b [ExTRI, GEREDB, NTNU.Curated; PMID 18192873]
- Nkx2-2 induces transcription of Reg3b [ExTRI, NTNU.Curated; PMID 18192873]
- Binding partners, no direction known: A6HQV2 [KEGG]; A6IAK8 [KEGG]; A6K9B6 [KEGG]; Reg1 [HPRD, SPIKE; PMID 10662590, 16189514]; Srebf1 [KEGG]